Organism: Kalanchoe fedtschenkoi
Source: KfedtschenkoiCyc enzyme list, placed on PMN pathways by enzyme name (computationally predicted pathway/genome database)

Reaction steps:
1. H+ + H2O + cytidine => uridine + ammonium (EC 3.5.4.5)
   enzyme: cytidine deaminase, encoded by Kaladp0085s0145
2. uridine + ATP => H+ + UMP + ADP (EC 2.7.1.48)
   enzyme: uridine kinase, encoded by Kaladp0098s0239, Kaladp0040s0390, Kaladp0004s0001, Kaladp0024s0698, Kaladp0039s0541, Kaladp0051s0092, Kaladp0051s0108, Kaladp0032s0177, Kaladp0001s0095, Kaladp1221s0020
3. cytidine + ATP => CMP + ADP + H+ (EC 2.7.1.48, 2.7.1.213)
   no enzyme is linked to this step in the database

Genes (11): Kaladp0085s0145, Kaladp0098s0239, Kaladp0040s0390, Kaladp0004s0001, Kaladp0024s0698, Kaladp0039s0541, Kaladp0051s0092, Kaladp0051s0108, Kaladp0032s0177, Kaladp0001s0095, Kaladp1221s0020

This is the pathway pyrimidine ribonucleosides salvage I

Identifier: PWY-7193
Pathway class: Pyrimidine Nucleotide Salvage
Part of: superpathway of pyrimidine ribonucleosides salvage
Linked pathways: CMP -> CMP phosphorylation; UMP -> UTP and CTP de novo biosynthesis
Evidence in the reference record: experimental

Summary (from the reference record of this pathway):
General Background The essential ribonucleoside triphosphates (UTP and CTP) can be synthesized either de novo (see superpathway of pyrimidine ribonucleotides de novo biosynthesis) or by utilizing free pyrimidine bases (uracil and cytosine) or their nucleosides (uridine and cytidine) by importing them from the environment. Both free bases and nucleosides can be imported into the cell by specialized transporters [PMID 8982282, 22616996, 22857534]. On the other hand, nucleotides (which are phosphorylated) can not be imported due to their negative charge, and thus can not be salvaged from the environment. Salvage is very important for many types of organisms and cells. Studies with the plant Arabidopsis thaliana showed that uracil salvage is necessary for early development [PMID 19563437] and that uridine salvage plays a crucial role in photoassimilate allocation and partioning [PMID 21828290]. The inability to salvage uracil caused a light-dependent dramatic pale-green to albino phenotype, dwarfism and the inability to produce viable progeny in loss-of-function mutants [PMID 19563437]. In mammals it is generally accepted that only the liver and kidney maintain de novo pyrimidine and purine synthesis, and supply other tissues and organs, including the brain, with pyrimidine nucleosides (mainly uridine) and purine nucleosides and bases for nucleotide synthesis [PMID 11782482, 15772079, 16769123]. Any of the pyrimidine bases and pyrimidine nucleosides can in theory serve as a total source of pyrimidine for ribonucleoside triphosphates biosynthesis (and subsequently for deoxyribonucleoside triphosphates synthesis). It is well documented that yeast prefer to salvage nucleobases, while animals prefer the salvage of nucleosides. About This Pathway The key enzyme in this salvage pathway is uridine-cytidine kinase (also known as uridine kinase, EC 2.7.1.48). This enzyme catalyzes the phosphorylation of the nucleosides uridine and cytidine to their monophosphate forms. The enzyme is found in archaea, bacteria, fungi, plants and animals, although some differences exists among the enzymes. For example, the enzyme from Escherichia coli prefers GTP as the phosphate donor [PMID 211379], while the mammalian enzyme prefers ATP. The enzymes from Arabidopsis thaliana are dual-domain proteins, with the second domain resembling EC 2.4.2.9, uracil phosphoribosyltransferase, although they were shown to lack such activity [PMID 19563437]. Another enzyme that participates in the salvage of nucleosides is cytidine deaminase (EC 3.5.4.5). It has been shown in Escherichia coli that exogenously supplied cytidine is not directly converted to CMP. Instead, a very active cytidine deaminase converts it rapidly to uridine, which is phosphorylated to UMP, and eventually converted to UTP and CTP. However, exogenously supplied cytidine will be phosphorylated to CMP if cytidine deaminase is blocked by mutation. This pathway was shown to be the exclusive pyrimidine ribonucleoside salvage pathway operating in potato tubers [PMID 12244448].
